A KEGG organism pathway
Organism: Chenopodium quinoa (quinoa) (Eukaryotes > Plants > Eudicots > Goosefoot family)
The steps and any description are KEGG's general ones. This genome's genes are matched to them by orthology.
Only part of this genome's gene assignments is listed here.

[Interactions and regulation (reference wiring, genes placed by orthology)]
- 110690996 [NCBP1]/110707754 [NCBP1] binds 110705173 [NCBP2]/110718878 [NCBP2] and 110730252 [UPF1]/110732460 [UPF1].
- 110683031 [NUDT21] group (110683031 [NUDT21], 110685320 [NUDT21], 110685335 [NUDT21], 110697070 [NUDT21], 110711943 [NUDT21], 110714118 [NUDT21], 110729673 [NUDT21]) binds 110706997 [CPSF6_7] group (110706997 [CPSF6_7], 110709964 [CPSF6_7], 110712559 [CPSF6_7], 110735462 [CPSF6_7], 110735502 [CPSF6_7]).
- 110723417 [CLP1]/110727063 [CLP1] binds 110687332 [PCF11] group (110687332 [PCF11], 110709411 [PCF11], 110729382 [PCF11], 110731373 [PCF11]).
- The complex of 110703384 [CPSF3] + 110697045 [CPSF2]/110729643 [CPSF2] + 110692452 [CPSF1]/110697169 [CPSF1] + 110685423 [CPSF4] group (110685423 [CPSF4], 110724600 [CPSF4], 110733818 [CPSF4], 110737360 [CPSF4]) binds the complex of 110716183 [PFS2]/110738398 [PFS2] + 110694691 [WDR82] group (110694691 [WDR82], 110699986 [WDR82], 110723250 [WDR82], 110724828 [WDR82]) + 110683372 [PPP1C] group (110683372 [PPP1C], 110688349 [PPP1C], 110693076 [PPP1C], 110704571 [PPP1C], 110708350 [PPP1C], 110708700 [PPP1C], 110717356 [PPP1C], 110719596 [PPP1C], 110722291 [PPP1C], 110722606 [PPP1C], 110733345 [PPP1C], 110736833 [PPP1C]) + 110735485 [SSU72].
- 110685469 [SYMPK] group (110685469 [SYMPK], 110689995 [SYMPK], 110710718 [SYMPK], 110719305 [SYMPK]) binds the complex of 110697777 [CSTF1]/110722219 [CSTF1] + 110696452 [CSTF2]/110704192 [CSTF2] + 110700054 [CSTF3]/110709441 [CSTF3].
- 110682311 [MSI] group (110682311 [MSI], 110686430 [MSI], 110687465 [MSI], 110689383 [MSI], 110689386 [MSI], 110691587 [MSI], 110691858 [MSI], 110701905 [MSI], 110705954 [MSI], 110718247 [MSI], 110718287 [MSI], 110718295 [MSI], 110723674 [MSI], 110731236 [MSI]) binds 110682445 [PABPC] group (110682445 [PABPC], 110690046 [PABPC], 110691170 [PABPC], 110704177 [PABPC], 110711649 [PABPC], 110714859 [PABPC], 110718750 [PABPC], 110735635 [PABPC]).
- 110700506 [ETF1] group (110700506 [ETF1], 110708200 [ETF1], 110709376 [ETF1], 110726534 [ETF1]) binds the complex of 110730252 [UPF1]/110732460 [UPF1] + 110703804 [UPF2]/110720340 [UPF2] + 110682777 [UPF3]/110696517 [UPF3].
- The complex of 110730252 [UPF1]/110732460 [UPF1] + 110703804 [UPF2]/110720340 [UPF2] + 110682777 [UPF3]/110696517 [UPF3] binds 110725676 [ERF3]/110739141 [ERF3].
- 110725676 [ERF3]/110739141 [ERF3] binds 110682445 [PABPC] group.
- 110698537 [SMG1]/110705010 [SMG1] binds 110695913 [PPP2C] group (110695913 [PPP2C], 110713063 [PPP2C], 110713846 [PPP2C], 110736107 [PPP2C], 110691244 [PPP2R1], 110702880 [PPP2R1], 110719684 [PPP2R1], 110724217 [PPP2R1], 110699582 [PPP2R2], 110705462 [PPP2R2], 110715477 [PPP2R2], 110738145 [PPP2R2], 110695889 [PPP2R3], 110699117 [PPP2R3], 110704566 [PPP2R3], 110708342 [PPP2R3], 110710314 [PPP2R5], 110710325 [PPP2R5], 110712171 [PPP2R5], 110712356 [PPP2R5], 110712585 [PPP2R5], 110719050 [PPP2R5], 110723107 [PPP2R5], 110738445 [PPP2R5]) and 110700976 [SMG7] group (110700976 [SMG7], 110710582 [SMG7], 110711704 [SMG7], 110736297 [SMG7]).
- 110698537 [SMG1]/110705010 [SMG1] activates 110730252 [UPF1]/110732460 [UPF1] by phosphorylation and binding.
- 110700976 [SMG7] group binds 110730252 [UPF1]/110732460 [UPF1].
- 110705344 [HBS1]/110710371 [HBS1] binds 110701147 [PELO] group (110701147 [PELO], 110701153 [PELO], 110715105 [PELO], 110736471 [PELO]).

[Genes]
- 110684348: mRNA cap guanine-N7 methyltransferase 1-like [K00565; EC 2.1.1.56]
- 110693164: mRNA cap guanine-N7 methyltransferase 1-like [K00565; EC 2.1.1.56]
- 110703941: mRNA cap guanine-N7 methyltransferase 1-like isoform X1 [K00565; EC 2.1.1.56]
- 110716632: mRNA cap guanine-N7 methyltransferase 2-like [K00565; EC 2.1.1.56]
- 110716942: mRNA cap guanine-N7 methyltransferase 2-like [K00565; EC 2.1.1.56]
- 110739668: mRNA cap guanine-N7 methyltransferase 1-like [K00565; EC 2.1.1.56]
- 110700506: eukaryotic peptide chain release factor subunit 1-3 [K03265]
- 110708200: eukaryotic peptide chain release factor subunit 1-3-like [K03265]
- 110709376: eukaryotic peptide chain release factor subunit 1-2-like [K03265]
- 110726534: eukaryotic peptide chain release factor subunit 1-3 [K03265]
- 110725676: eukaryotic peptide chain release factor GTP-binding subunit ERF3A-like [K03267]
- 110739141: eukaryotic peptide chain release factor GTP-binding subunit ERF3A-like [K03267]
- 110691244: serine/threonine-protein phosphatase 2A 65 kDa regulatory subunit A beta isoform-like [K03456]
- 110702880: serine/threonine-protein phosphatase 2A 65 kDa regulatory subunit A beta isoform-like [K03456]
- 110719684: serine/threonine-protein phosphatase 2A 65 kDa regulatory subunit A beta isoform [K03456]
- 110724217: serine/threonine-protein phosphatase 2A 65 kDa regulatory subunit A beta isoform-like [K03456]
- 110699582: serine/threonine protein phosphatase 2A 55 kDa regulatory subunit B beta isoform-like isoform X1 [K04354]
- 110705462: serine/threonine protein phosphatase 2A 55 kDa regulatory subunit B beta isoform-like isoform X1 [K04354]
- 110715477: serine/threonine protein phosphatase 2A 55 kDa regulatory subunit B beta isoform-like isoform X1 [K04354]
- 110738145: serine/threonine protein phosphatase 2A 55 kDa regulatory subunit B beta isoform-like isoform X1 [K04354]
- 110695913: serine/threonine-protein phosphatase PP2A catalytic subunit-like [K04382; EC 3.1.3.16]
- 110713063: serine/threonine-protein phosphatase PP2A-2 catalytic subunit [K04382; EC 3.1.3.16]
- 110713846: serine/threonine-protein phosphatase PP2A-2 catalytic subunit [K04382; EC 3.1.3.16]
- 110736107: serine/threonine-protein phosphatase PP2A catalytic subunit isoform X1 [K04382; EC 3.1.3.16]
- 110685469: uncharacterized protein LOC110685469 [K06100]
- 110689995: uncharacterized protein LOC110689995 [K06100]
- 110710718: uncharacterized protein LOC110710718 isoform X1 [K06100]
- 110719305: uncharacterized protein LOC110719305 isoform X1 [K06100]
- 110683372: serine/threonine-protein phosphatase PP1 isozyme 2-like [K06269; EC 3.1.3.16]
- 110688349: serine/threonine-protein phosphatase PP1 isozyme 2 [K06269; EC 3.1.3.16]
- 110693076: serine/threonine-protein phosphatase PP1 isozyme 2-like isoform X1 [K06269; EC 3.1.3.16]
- 110704571: serine/threonine-protein phosphatase PP1-like [K06269; EC 3.1.3.16]
- 110708350: serine/threonine-protein phosphatase PP1-like [K06269; EC 3.1.3.16]
- 110708700: serine/threonine-protein phosphatase PP1 isozyme 9-like [K06269; EC 3.1.3.16]
- 110717356: serine/threonine-protein phosphatase PP1 isozyme 2-like isoform X1 [K06269; EC 3.1.3.16]
- 110719596: serine/threonine-protein phosphatase PP1 isoform X1 [K06269; EC 3.1.3.16]
- 110722291: serine/threonine-protein phosphatase PP1 [K06269; EC 3.1.3.16]
- 110722606: serine/threonine-protein phosphatase PP1 [K06269; EC 3.1.3.16]
- 110733345: serine/threonine-protein phosphatase PP1-like [K06269; EC 3.1.3.16]
- 110736833: serine/threonine-protein phosphatase PP1 isozyme 9 [K06269; EC 3.1.3.16]
- 110701147: protein PELOTA 1-like [K06965]
- 110701153: protein PELOTA 1-like [K06965]
- 110715105: protein PELOTA 1-like [K06965]
- 110736471: protein PELOTA 1-like [K06965]
- 110698537: LOW QUALITY PROTEIN: serine/threonine-protein kinase SMG1-like [K08873; EC 2.7.11.1]
- 110705010: serine/threonine-protein kinase SMG1-like [K08873; EC 2.7.11.1]
- 110695889: probable serine/threonine-protein phosphatase 2A regulatory subunit B'' subunit TON2 [K11583]
- 110699117: probable serine/threonine-protein phosphatase 2A regulatory subunit B'' subunit TON2 [K11583]
- 110704566: serine/threonine protein phosphatase 2A regulatory subunit B''beta-like [K11583]
- 110708342: serine/threonine protein phosphatase 2A regulatory subunit B''beta-like isoform X1 [K11583]
- 110710314: serine/threonine protein phosphatase 2A 57 kDa regulatory subunit B' theta isoform-like [K11584]
- 110710325: serine/threonine protein phosphatase 2A 57 kDa regulatory subunit B' theta isoform-like [K11584]
- 110712171: serine/threonine protein phosphatase 2A 57 kDa regulatory subunit B' kappa isoform-like [K11584]
- 110712356: serine/threonine protein phosphatase 2A 57 kDa regulatory subunit B' theta isoform-like [K11584]
- 110712585: serine/threonine protein phosphatase 2A 57 kDa regulatory subunit B' theta isoform-like [K11584]
- 110719050: serine/threonine protein phosphatase 2A 57 kDa regulatory subunit B' beta isoform-like [K11584]
- 110723107: serine/threonine protein phosphatase 2A 57 kDa regulatory subunit B' kappa isoform-like [K11584]
- 110738445: serine/threonine protein phosphatase 2A 57 kDa regulatory subunit B' beta isoform-like [K11584]
- 110704954: DEAD-box ATP-dependent RNA helicase 56 [K12812; EC 5.6.2.7]
- 110733600: DEAD-box ATP-dependent RNA helicase 56 isoform X1 [K12812; EC 5.6.2.7]
- 110682172: actin cytoskeleton-regulatory complex protein PAN1-like [K12875]
- 110718182: actin cytoskeleton-regulatory complex protein PAN1-like [K12875]
- 110717164: RNA-binding protein Y14-like [K12876]
- 110736255: RNA-binding protein Y14-like [K12876]
- 110694409: protein mago nashi homolog 2 [K12877]
- 110699940: protein mago nashi homolog 2 [K12877]
- 110684100: THO complex subunit 4B-like isoform X1 [K12881]
- 110688464: THO complex subunit 4B-like isoform X1 [K12881]
- 110691260: THO complex subunit 4D-like [K12881]
- 110719962: THO complex subunit 4D-like [K12881]
- 110690996: nuclear cap-binding protein subunit 1-like [K12882]
- 110707754: nuclear cap-binding protein subunit 1-like [K12882]
- 110705173: nuclear cap-binding protein subunit 2-like [K12883]
- 110718878: nuclear cap-binding protein subunit 2-like [K12883]
- 110716748: eukaryotic initiation factor 4A-3 [K13025; EC 5.6.2.7]
- 110716979: eukaryotic initiation factor 4A-3 [K13025; EC 5.6.2.7]
- 110684173: transcription initiation factor TFIID subunit 15b-like [K13098]
- 110688526: transcription initiation factor TFIID subunit 15b-like [K13098]
- 110702890: pinin-like [K13114]
- 110724213: pinin-like [K13114]
- 110682445: polyadenylate-binding protein 2-like [K13126]
- 110690046: polyadenylate-binding protein 2-like [K13126]
- 110691170: polyadenylate-binding protein 2-like [K13126]
- 110704177: polyadenylate-binding protein 5-like [K13126]
- 110711649: 30S ribosomal protein 2, chloroplastic-like [K13126]
- 110714859: 30S ribosomal protein 2, chloroplastic [K13126]
- 110718750: polyadenylate-binding protein 2-like [K13126]
- 110735635: polyadenylate-binding protein 5-like [K13126]
- 110683358: serine/arginine repetitive matrix protein 1-like isoform X1 [K13171]
- 110688360: serine/arginine repetitive matrix protein 1-like [K13171]
- 110719040: mRNA-capping enzyme-like isoform X1 [K13917; EC 2.7.7.50, 3.6.1.74]
- 110738468: mRNA-capping enzyme-like [K13917; EC 2.7.7.50, 3.6.1.74]
- 110711793: partner of Y14 and mago-like [K14294]
- 110714999: partner of Y14 and mago-like [K14294]
- 110685384: histone deacetylase complex subunit SAP18-like [K14324]
- 110702536: histone deacetylase complex subunit SAP18-like [K14324]
- 110714508: histone deacetylase complex subunit SAP18-like [K14324]
- 110719420: histone deacetylase complex subunit SAP18-like [K14324]
- 110690283: serine/arginine-rich splicing factor SR45-like [K14325]
- 110704665: serine/arginine-rich splicing factor SR45-like isoform X1 [K14325]
- 110730252: regulator of nonsense transcripts 1 homolog [K14326; EC 5.6.2.5, 5.6.2.3]
- 110732460: regulator of nonsense transcripts 1 homolog [K14326; EC 5.6.2.5, 5.6.2.3]
- 110703804: regulator of nonsense transcripts UPF2-like [K14327]
- 110720340: regulator of nonsense transcripts UPF2-like isoform X1 [K14327]
- 110682777: regulator of nonsense transcripts UPF3-like isoform X1 [K14328]
- 110696517: regulator of nonsense transcripts UPF3-like isoform X1 [K14328]
- 110690440: nuclear poly(A) polymerase 3-like [K14376; EC 2.7.7.19]
- 110697310: nuclear poly(A) polymerase 3-like [K14376; EC 2.7.7.19]
- 110705523: nuclear poly(A) polymerase 4-like isoform X1 [K14376; EC 2.7.7.19]
- 110706316: nuclear poly(A) polymerase 3-like [K14376; EC 2.7.7.19]
- 110710658: nuclear poly(A) polymerase 1-like [K14376; EC 2.7.7.19]
- 110711740: nuclear poly(A) polymerase 1-like [K14376; EC 2.7.7.19]
- 110712047: nuclear poly(A) polymerase 3-like [K14376; EC 2.7.7.19]
- 110715578: nuclear poly(A) polymerase 4-like [K14376; EC 2.7.7.19]
- 110729882: nuclear poly(A) polymerase 4-like [K14376; EC 2.7.7.19]
- 110740243: LOW QUALITY PROTEIN: nuclear poly(A) polymerase 4-like [K14376; EC 2.7.7.19]
- 110681654: polyadenylate-binding protein 2-like [K14396]
- 110682237: polyadenylate-binding protein 2-like [K14396]
- 110710791: polyadenylate-binding protein 2-like [K14396]
- 110718314: polyadenylate-binding protein 2-like [K14396]
- 110718647: polyadenylate-binding protein 2-like [K14396]
- 110719324: polyadenylate-binding protein 2-like [K14396]
- 110683031: pre-mRNA cleavage factor Im 25 kDa subunit 1-like [K14397]
- 110685320: pre-mRNA cleavage factor Im 25 kDa subunit 2-like [K14397]
- 110685335: pre-mRNA cleavage factor Im 25 kDa subunit 2-like [K14397]
- 110697070: pre-mRNA cleavage factor Im 25 kDa subunit 2-like [K14397]
- 110711943: pre-mRNA cleavage factor Im 25 kDa subunit 1-like [K14397]
- 110714118: pre-mRNA cleavage factor Im 25 kDa subunit 2 [K14397]
- 110729673: pre-mRNA cleavage factor Im 25 kDa subunit 2-like [K14397]
- 110706997: cleavage and polyadenylation specificity factor subunit CG7185-like [K14398]
- 110709964: cleavage and polyadenylation specificity factor subunit 6-like [K14398]
- 110712559: cleavage and polyadenylation specificity factor subunit 6-like [K14398]
- 110735462: cleavage and polyadenylation specificity factor subunit CG7185-like [K14398]
- 110735502: cleavage and polyadenylation specificity factor subunit CG7185-like [K14398]
- 110723417: protein CLP1 homolog [K14399; EC 2.7.1.78]
- 110727063: protein CLP1 homolog isoform X1 [K14399; EC 2.7.1.78]
- 110687332: polyadenylation and cleavage factor homolog 4-like [K14400]
- 110709411: polyadenylation and cleavage factor homolog 4-like [K14400]
- 110729382: polyadenylation and cleavage factor homolog 4-like [K14400]
- 110731373: polyadenylation and cleavage factor homolog 4-like [K14400]
- 110692452: cleavage and polyadenylation specificity factor subunit 1-like isoform X1 [K14401]
- 110697169: cleavage and polyadenylation specificity factor subunit 1-like isoform X1 [K14401]
- 110697045: cleavage and polyadenylation specificity factor subunit 2-like [K14402]
- 110729643: cleavage and polyadenylation specificity factor subunit 2-like [K14402]
- 110703384: cleavage and polyadenylation specificity factor subunit 3-I-like [K14403; EC 3.1.27.-]
- 110685423: 30-kDa cleavage and polyadenylation specificity factor 30-like [K14404]
- 110724600: uncharacterized protein LOC110724600 [K14404]
- 110733818: 30-kDa cleavage and polyadenylation specificity factor 30-like [K14404]
- 110737360: uncharacterized protein LOC110737360 [K14404]
- 110697777: cleavage stimulation factor subunit 50-like [K14406]
- 110722219: cleavage stimulation factor subunit 50-like [K14406]
- 110696452: cleavage stimulating factor 64-like isoform X1 [K14407]
- 110704192: cleavage stimulating factor 64-like isoform X1 [K14407]
- 110700054: cleavage stimulation factor subunit 77-like isoform X1 [K14408]
- 110709441: cleavage stimulation factor subunit 77-like isoform X1 [K14408]
- 110700976: protein SMG7-like [K14409]
- 110710582: protein SMG7-like [K14409]
- 110711704: protein SMG7-like [K14409]
- 110736297: LOW QUALITY PROTEIN: protein SMG7-like [K14409]
- 110682311: heterogeneous nuclear ribonucleoprotein D-like [K14411]
- 110686430: heterogeneous nuclear ribonucleoprotein A2 homolog 1-like [K14411]
- 110687465: heterogeneous nuclear ribonucleoprotein 1-like [K14411]
- 110689383: heterogeneous nuclear ribonucleoprotein 1-like [K14411]
- 110689386: heterogeneous nuclear ribonucleoprotein 1-like [K14411]
- 110691587: RNA-binding protein Musashi homolog Rbp6-like [K14411]
- 110691858: heterogeneous nuclear ribonucleoprotein 1-like [K14411]
- 110701905: heterogeneous nuclear ribonucleoprotein 1-like [K14411]
- 110705954: heterogeneous nuclear ribonucleoprotein 1-like [K14411]
- 110718247: heterogeneous nuclear ribonucleoprotein 1-like [K14411]
- 110718287: RNA-binding protein Musashi homolog 2-like [K14411]
- 110718295: heterogeneous nuclear ribonucleoprotein 1-like [K14411]
- 110723674: heterogeneous nuclear ribonucleoprotein 1-like [K14411]
- 110731236: heterogeneous nuclear ribonucleoprotein 1-like [K14411]
- 110705344: HBS1-like protein isoform X1 [K14416]
- 110710371: elongation factor 1-alpha-like isoform X1 [K14416]
- 110694691: protein ANTHESIS POMOTING FACTOR 1-like isoform X1 [K14962]
- 110699986: protein ANTHESIS POMOTING FACTOR 1-like [K14962]
- 110723250: protein ANTHESIS POMOTING FACTOR 1-like [K14962]
- 110724828: protein ANTHESIS POMOTING FACTOR 1-like [K14962]
- 110716183: flowering time control protein FY-like isoform X1 [K15542]
- 110738398: flowering time control protein FY-like [K15542]
- 110735485: RNA polymerase II subunit A C-terminal domain phosphatase SSU72-like [K15544; EC 3.1.3.16]
- 110704330: DEAD-box ATP-dependent RNA helicase 38-like [K18655; EC 5.6.2.7]
- 110734682: DEAD-box ATP-dependent RNA helicase 38-like [K18655; EC 5.6.2.7]
- 110709822: protein GLE1-like isoform X1 [K18723]
- 110712599: protein GLE1-like isoform X1 [K18723]

The pathway described above: mRNA surveillance pathway - Chenopodium quinoa (quinoa)
KEGG pathway cqi03015
Class: Genetic Information Processing > Translation
